Alanine and aspartate metabolism in Kallipyga massiliensis ph2
Subsystem of AGORA2 Kallipyga massiliensis ph2, a genome-scale metabolic model of Kallipyga massiliensis ph2, version 2.01. It holds 6 reactions and 5 genes.
Reactions are grouped by the subsystem they have in other AGORA2 strains.

- L-alanine + H2O + NAD+ ⇌ H+ + NADH + Ammonium + Pyruvate in the cytoplasm. Alanine dehydrogenase (EC 1.4.1.1), encoded by g.206992.CDS.1015. MetaNetX MNXR81648.
- L-alanine ⇌ D-alanine in the cytoplasm. Alanine Racemase (EC 5.1.1.1), encoded by g.206992.CDS.1617. Rhea 20252; KEGG R00401; MetaNetX MNXR95693.
- 2 D-alanine + ATP → ADP + D-Alanyl-D-alanine + H+ + phosphate in the cytoplasm. D-alanine--D-alanine ligase (EC 6.3.2.4), no gene assigned. MetaNetX MNXR614.
- L-aspartate + ATP + Ammonium → AMP + L-asparagine + H+ + Diphosphate in the cytoplasm. asparagine synthetase (EC 6.3.1.1), encoded by g.206992.CDS.397. MetaNetX MNXR81756.
- L-asparagine + H2O → L-aspartate + Ammonium in the cytoplasm. L-Asparagine Amidohydrolase / Cyanoamino Acid Metabolism / Nitrogen Metabolism Ec:3.5.1.1 Ec:3.5.1.38, encoded by g.206992.CDS.533. MetaNetX MNXR81754.
- L-aspartate → Fumarate + Ammonium in the cytoplasm. L-aspartase (EC 4.3.1.1), encoded by g.206992.CDS.102. Rhea 16604; KEGG R00490; MetaNetX MNXR96099.